Alanine, aspartate and glutamate metabolism - Arachis duranensis
KEGG pathway adu00250
Organism: Arachis duranensis (Eukaryotes > Plants > Eudicots > Pea family)
Projected from a reference pathway through KEGG orthologs, so not all of it need apply to this organism.
Class: Metabolism > Amino acid metabolism

## GABA (gamma-Aminobutyrate) shunt (module M00027, complete in this genome)
(1) L-Glutamate => 4-Aminobutanoate. L-Glutamate <=> 4-Aminobutanoate + CO2 (R00261, EC 4.1.1.15). Catalysed by glutamate decarboxylase: 107457939, 107481021, 107490570, 107482807.
(2) 4-Aminobutanoate <=> Succinate semialdehyde. 4-Aminobutanoate + Pyruvate <=> Succinate semialdehyde + L-Alanine (R10178, EC 2.6.1.96). Catalysed by 4-aminobutyrate---pyruvate transaminase: 107477267.
(3) Succinate semialdehyde => Succinate. Succinate semialdehyde + NAD+ + H2O <=> Succinate + NADH + H+ (R00713, EC 1.2.1.24). Catalysed by succinate-semialdehyde dehydrogenase, mitochondrial: 107458746.

## Further reactions
- L-Glutamate <=> Ammonia + 2-Oxoglutarate. L-Glutamate + NAD+ + H2O <=> 2-Oxoglutarate + Ammonia + NADH + H+ (R00243, EC 1.4.1.3). Catalysed by glutamate dehydrogenase (NAD(P)+): 107472001, 107484488, 107494506.
- L-Glutamine + 2-Oxoglutarate => L-Glutamate. 2 L-Glutamate + NAD+ <=> L-Glutamine + 2-Oxoglutarate + NADH + H+ (R00093, EC 1.4.1.14). Catalysed by glutamate synthase (NADH): 107495014.
- L-Glutamate <=> Ammonia + 2-Oxoglutarate. L-Glutamate + NADP+ + H2O <=> 2-Oxoglutarate + Ammonia + NADPH + H+ (R00248, EC 1.4.1.3, 1.4.1.4). Catalysed by glutamate dehydrogenase (NAD(P)+): 107472001, 107484488, 107494506; glutamate dehydrogenase (NADP+): 107464168, 107458528.
- L-Glutamate => L-Glutamine. ATP + L-Glutamate + Ammonia <=> ADP + Orthophosphate + L-Glutamine (R00253, EC 6.3.1.2). Catalysed by glutamine synthetase: 107464881, 107481042, 107490478, 107482677.
- L-Glutamine => Ammonia + L-Glutamate. L-Glutamine + H2O <=> L-Glutamate + Ammonia (R00256, EC 6.3.5.5). Catalysed by carbamoyl-phosphate synthase large subunit: 107459334, 107476981, 107461708; carbamoyl-phosphate synthase small subunit: 107470341, 107469278.
- L-Glutamine => Carbamoyl phosphate. 2 ATP + L-Glutamine + HCO3- + H2O <=> 2 ADP + Orthophosphate + L-Glutamate + Carbamoyl phosphate (R00575, EC 6.3.5.5). Catalysed by carbamoyl-phosphate synthase large subunit: 107459334, 107476981, 107461708; carbamoyl-phosphate synthase small subunit: 107470341, 107469278.
- 2-Oxoglutaramate => 2-Oxoglutarate. 2-Oxoglutaramate + H2O <=> 2-Oxoglutarate + Ammonia (R00269, EC 3.5.1.3). Catalysed by omega-amidase: 107471468.
- L-Glutamine => D-Glucosamine 6-phosphate. L-Glutamine + D-Fructose 6-phosphate <=> L-Glutamate + D-Glucosamine 6-phosphate (R00768, EC 2.6.1.16). Catalysed by glutamine---fructose-6-phosphate transaminase (isomerizing): 107485955.
- L-Glutamine => 5-Phosphoribosylamine. 5-Phosphoribosylamine + Diphosphate + L-Glutamate <=> L-Glutamine + 5-Phospho-alpha-D-ribose 1-diphosphate + H2O (R01072, EC 2.4.2.14). Catalysed by amidophosphoribosyltransferase: 107477023.
- (S)-1-Pyrroline-5-carboxylate <=> L-Glutamate. (S)-1-Pyrroline-5-carboxylate + NAD+ + 2 H2O <=> L-Glutamate + NADH + H+ (R00707, EC 1.2.1.88). Catalysed by 1-pyrroline-5-carboxylate dehydrogenase: 107467754.
- (S)-1-Pyrroline-5-carboxylate <=> L-Glutamate. (S)-1-Pyrroline-5-carboxylate + NADP+ + 2 H2O <=> L-Glutamate + NADPH + H+ (R00708, EC 1.2.1.88). Catalysed by 1-pyrroline-5-carboxylate dehydrogenase: 107467754.
- L-Alanine <=> Pyruvate. L-Alanine + 2-Oxoglutarate <=> Pyruvate + L-Glutamate (R00258, EC 2.6.1.2). Catalysed by alanine transaminase: 107473212; glutamate--glyoxylate aminotransferase: 107488817.
- L-Alanine => Pyruvate. L-Alanine + Glyoxylate <=> Pyruvate + Glycine (R00369, EC 2.6.1.44). Catalysed by alanine-glyoxylate transaminase / (R)-3-amino-2-methylpropionate-pyruvate transaminase: 107475434, 107480413, 107473704, 107485208; alanine-glyoxylate transaminase / serine-glyoxylate transaminase / serine-pyruvate transaminase: 107496470; glutamate--glyoxylate aminotransferase: 107488817.
- 2-Oxosuccinamate => Oxaloacetate. 2-Oxosuccinamate + H2O <=> Oxaloacetate + Ammonia (R00348, EC 3.5.1.3). Catalysed by omega-amidase: 107471468.
- L-Aspartate <=> Oxaloacetate. L-Aspartate + 2-Oxoglutarate <=> Oxaloacetate + L-Glutamate (R00355, EC 2.6.1.1). Catalysed by aspartate aminotransferase, chloroplastic: 107495431; aspartate aminotransferase, cytoplasmic: 107470766; aspartate aminotransferase, mitochondrial: 107475439, 107478019.
- L-Aspartate => Oxaloacetate. L-Aspartate + H2O + Oxygen <=> Oxaloacetate + Ammonia + Hydrogen peroxide (R00357, EC 1.4.3.16). Catalysed by L-aspartate oxidase: 107490778.
- L-Asparagine => L-Aspartate. L-Asparagine + H2O <=> L-Aspartate + Ammonia (R00485, EC 3.5.1.1). Catalysed by L-asparaginase / beta-aspartyl-peptidase: 107470866, 107461269, 107495812, 107468931.
- L-Aspartate <=> L-Asparagine. ATP + L-Aspartate + L-Glutamine + H2O <=> AMP + Diphosphate + L-Asparagine + L-Glutamate (R00578, EC 6.3.5.4). Catalysed by asparagine synthase (glutamine-hydrolysing): 107490583, 107469101, 107473386, 107458310, 107486554.
- L-Aspartate => N6-(1,2-Dicarboxyethyl)-AMP. GTP + IMP + L-Aspartate <=> GDP + Orthophosphate + N6-(1,2-Dicarboxyethyl)-AMP (R01135, EC 6.3.4.4). Catalysed by adenylosuccinate synthase: 107484998, 107459754.
- N6-(1,2-Dicarboxyethyl)-AMP => Fumarate. N6-(1,2-Dicarboxyethyl)-AMP <=> Fumarate + AMP (R01083, EC 4.3.2.2). Catalysed by adenylosuccinate lyase: 107457734, 107458881.
- L-Aspartate => N-Carbamoyl-L-aspartate. Carbamoyl phosphate + L-Aspartate <=> Orthophosphate + N-Carbamoyl-L-aspartate (R01397, EC 2.1.3.2). Catalysed by aspartate carbamoyltransferase catalytic subunit: 107496350, 107481641.
- L-Aspartate => N-(L-Arginino)succinate. ATP + L-Citrulline + L-Aspartate <=> AMP + Diphosphate + N-(L-Arginino)succinate (R01954, EC 6.3.4.5). Catalysed by argininosuccinate synthase: 107485112.
- N-(L-Arginino)succinate => Fumarate. N-(L-Arginino)succinate <=> Fumarate + L-Arginine (R01086, EC 4.3.2.1). Catalysed by argininosuccinate lyase: 107461068.

## Compounds on the reference map, across all species
Ammonia; Pyruvate; L-Glutamate; 2-Oxoglutarate; Oxaloacetate; L-Alanine; Succinate; L-Aspartate; L-Glutamine; Fumarate; L-Asparagine; Citrate; Carbamoyl phosphate; Succinate semialdehyde; 4-Aminobutanoate; D-Glucosamine 6-phosphate; D-Aspartate; N-Carbamoyl-L-aspartate; 2-Oxoglutaramate; N-Acetyl-L-aspartate; 2-Oxosuccinamate; 5-Phosphoribosylamine; N-(L-Arginino)succinate; N6-(1,2-Dicarboxyethyl)-AMP; (S)-1-Pyrroline-5-carboxylate; N-Acetylaspartylglutamate; beta-Citryl-L-glutamate; N-Acetylaspartylglutamylglutamate

## Modules complete in this genome
- GABA (gamma-Aminobutyrate) shunt (M00027)

## Related pathways
- Glycolysis / Gluconeogenesis; Citrate cycle (TCA cycle); Arginine biosynthesis; Purine metabolism; Pyrimidine metabolism; Glycine, serine and threonine metabolism; Monobactam biosynthesis; Lysine biosynthesis; Arginine and proline metabolism; Histidine metabolism; beta-Alanine metabolism; Cyanoamino acid metabolism; D-Amino acid metabolism; Glutathione metabolism; Amino sugar and nucleotide sugar metabolism; Pyruvate metabolism; Glyoxylate and dicarboxylate metabolism; Butanoate metabolism; C5-Branched dibasic acid metabolism; Nicotinate and nicotinamide metabolism; Pantothenate and CoA biosynthesis; Porphyrin metabolism; Nitrogen metabolism
